Pathway: beta-Alanine metabolism - Paraburkholderia acidisoli
KEGG pathway pacs00410
Organism: Paraburkholderia acidisoli (Prokaryotes > Bacteria > Betaproteobacteria > Paraburkholderia)
Projected from a reference pathway through KEGG orthologs, so not all of it need apply to this organism.
Class: Metabolism > Metabolism of other amino acids

Pyrimidine degradation, uracil => beta-alanine, thymine => 3-aminoisobutanoate (module M00046, complete in this genome)
1) Uracil <=> 5,6-Dihydrouracil. 5,6-Dihydrouracil + NAD+ <=> Uracil + NADH + H+ (R00977, EC 1.3.1.1). Catalysed by dihydropyrimidine dehydrogenase (NAD+) subunit PreT: FAZ98_22670; dihydropyrimidine dehydrogenase (NAD+) subunit PreA: preA (FAZ98_22665).
2) 5,6-Dihydrouracil <=> 3-Ureidopropionate. 5,6-Dihydrouracil + H2O <=> 3-Ureidopropionate (R02269, EC 3.5.2.2). Catalysed by dihydropyrimidinase: hydA (FAZ98_22655).
3) 3-Ureidopropionate <=> beta-Alanine. 3-Ureidopropionate + H2O <=> beta-Alanine + CO2 + Ammonia (R00905, EC 3.5.1.6). Catalysed by beta-ureidopropionase / N-carbamoyl-L-amino-acid hydrolase: FAZ98_03870, FAZ98_22675, FAZ98_26175, FAZ98_28215.
4) New starting compound: Thymine => (R)-5,6-Dihydrothymine. (R)-5,6-Dihydrothymine + NAD+ <=> Thymine + NADH + H+ (R11026, EC 1.3.1.1). Catalysed by dihydropyrimidine dehydrogenase (NAD+) subunit PreT: FAZ98_22670; dihydropyrimidine dehydrogenase (NAD+) subunit PreA: preA.
5) (R)-5,6-Dihydrothymine => (R)-3-Ureidoisobutyrate. (R)-5,6-Dihydrothymine + H2O <=> (R)-3-Ureidoisobutyrate (R03055, EC 3.5.2.2). Catalysed by dihydropyrimidinase: hydA.
6) (R)-3-Ureidoisobutyrate => (R)-3-Amino-2-methylpropanoate. (R)-3-Ureidoisobutyrate + H2O <=> (R)-3-Amino-2-methylpropanoate + CO2 + Ammonia (R04666, EC 3.5.1.6). Catalysed by beta-ureidopropionase / N-carbamoyl-L-amino-acid hydrolase: FAZ98_03870, FAZ98_22675, FAZ98_26175, FAZ98_28215.

Further reactions
Propenoyl-CoA <=> 3-Hydroxypropionyl-CoA. 3-Hydroxypropionyl-CoA <=> Propenoyl-CoA + H2O (R03045, EC 4.2.1.17). Catalysed by enoyl-CoA hydratase: FAZ98_12220.
3-Oxopropanoate => Acetyl-CoA. 3-Oxopropanoate + CoA + NAD+ <=> Acetyl-CoA + CO2 + NADH + H+ (R00705, EC 1.2.1.18, 1.2.1.27). Catalysed by malonate-semialdehyde dehydrogenase (acetylating) / methylmalonate-semialdehyde dehydrogenase: mmsA (FAZ98_14050), mmsA (FAZ98_22165), mmsA (FAZ98_23980).
3-Oxopropanoate => Acetyl-CoA. 3-Oxopropanoate + CoA + NADP+ <=> Acetyl-CoA + CO2 + NADPH + H+ (R00706, EC 1.2.1.18). Catalysed by malonate-semialdehyde dehydrogenase (acetylating) / methylmalonate-semialdehyde dehydrogenase: mmsA.
3-Oxopropanoate <=> beta-Alanine. L-Alanine + 3-Oxopropanoate <=> Pyruvate + beta-Alanine (R00907, EC 2.6.1.18). Catalysed by beta-alanine--pyruvate transaminase: FAZ98_15100.
beta-Alanine <=> 3-Oxopropanoate. beta-Alanine + 2-Oxoglutarate <=> 3-Oxopropanoate + L-Glutamate (R00908, EC 2.6.1.19). Catalysed by 4-aminobutyrate aminotransferase: gabT (FAZ98_19630).
beta-Alanine => Pantothenate. ATP + (R)-Pantoate + beta-Alanine <=> AMP + Diphosphate + Pantothenate (R02473, EC 6.3.2.1). Catalysed by pantoate--beta-alanine ligase: FAZ98_03515.
L-Aspartate => beta-Alanine. L-Aspartate <=> beta-Alanine + CO2 (R00489, EC 4.1.1.11). Catalysed by aspartate 1-decarboxylase: FAZ98_03510.
3-Aminopropanal => beta-Alanine. 3-Aminopropanal + NAD+ + H2O <=> beta-Alanine + NADH + H+ (R00904, EC 1.2.1.3). Catalysed by aldehyde dehydrogenase (NAD+): FAZ98_03640, FAZ98_09110, FAZ98_24635, FAZ98_25555, FAZ98_32600.
4-Aminobutyraldehyde => 4-Aminobutanoate. 4-Aminobutyraldehyde + NAD+ + H2O <=> 4-Aminobutanoate + NADH + H+ (R02549, EC 1.2.1.3). Catalysed by aldehyde dehydrogenase (NAD+): FAZ98_03640, FAZ98_09110, FAZ98_24635, FAZ98_25555, FAZ98_32600.
1,3-Diaminopropane => 3-Aminopropanal. 1,3-Diaminopropane + Oxygen + H2O <=> 3-Aminopropanal + Ammonia + Hydrogen peroxide (R03139, EC 1.4.3.21). Catalysed by primary-amine oxidase: FAZ98_08730.

Modules complete in this genome
Pyrimidine degradation, uracil => beta-alanine, thymine => 3-aminoisobutanoate (M00046)
